A KEGG organism pathway
Organism: Penicillium oxalicum (Eukaryotes > Fungi > Ascomycetes > Eurotiomycetes)
Genes are placed on KEGG's reference pathway by orthology. The organism may not use every step.
Only part of this genome's gene assignments is listed here.

## Reactions
  Dolichyl phosphate D-mannose + [Protein]-L-serine => (Man)1 (Ser/Thr)1. Dolichyl phosphate D-mannose + [Protein]-L-serine <=> Dolichyl phosphate + G13027 (R07620, EC 2.4.1.109). Catalysed by dolichyl-phosphate-mannose-protein mannosyltransferase: POX_c04344, POX_e06366, POX_g09051.

The pathway described above: Mannose type O-glycan biosynthesis - Penicillium oxalicum
KEGG pathway pou00515
Class: Metabolism > Glycan biosynthesis and metabolism
